Organism: Pseudoduganella namucuonensis. Proteins placed by automatic annotation (unreviewed entries).

Sub-pathway: N(2)-acetyl-L-ornithine from L-glutamate
Step 1 of 4: amino-acid N-acetyltransferase (EC 2.3.1.1). Genes: argA (SAMN05216552_105122, A0A1I7M361)
  L-glutamate + acetyl-CoA = N-acetyl-L-glutamate + CoA + H(+) [RHEA:24292]
Step 1 of 4: amino-acid N-acetyltransferase (EC 2.3.1.1); glutamate N-acetyltransferase (EC 2.3.1.35). Genes: argJ (SAMN05216552_1001277, A0A1I7EZT7)
  L-glutamate + acetyl-CoA = N-acetyl-L-glutamate + CoA + H(+) [RHEA:24292]
  N(2)-acetyl-L-ornithine + L-glutamate = N-acetyl-L-glutamate + L-ornithine [RHEA:15349]
Step 2 of 4: acetylglutamate kinase (EC 2.7.2.8). Genes: argB (SAMN05216552_1003181, A0A1I7GA66)
  N-acetyl-L-glutamate + ATP = N-acetyl-L-glutamyl 5-phosphate + ADP [RHEA:14629]
Step 3 of 4: N-acetyl-gamma-glutamyl-phosphate reductase (EC 1.2.1.38). Genes: argC (SAMN05216552_100185, A0A1I7EU70)
  N-acetyl-L-glutamate 5-semialdehyde + phosphate + NADP(+) = N-acetyl-L-glutamyl 5-phosphate + NADPH + H(+) [RHEA:21588]
Step 4 of 4: acetylornithine transaminase (EC 2.6.1.11). Genes: argD (SAMN05216552_102551, A0A1I7L9N2)
  N(2)-acetyl-L-ornithine + 2-oxoglutarate = N-acetyl-L-glutamate 5-semialdehyde + L-glutamate [RHEA:18049]

Sub-pathway: carbamoyl phosphate from bicarbonate
Step 1 of 1: carbamoyl-phosphate synthase (glutamine-hydrolyzing) (EC 6.3.5.5). Genes: carA (SAMN05216552_100667, A0A1I7HNB1), carA (SAMN05216552_1015144, A0A1I7K9K1)
  hydrogencarbonate + L-glutamine + 2 ATP + H2O = carbamoyl phosphate + L-glutamate + 2 ADP + phosphate + 2 H(+) [RHEA:18633]
  L-glutamine + H2O = L-glutamate + NH4(+) [RHEA:15889]
Step 1 of 1: carbamoyl-phosphate synthase (glutamine-hydrolyzing) (EC 6.3.5.5); carbamoyl-phosphate synthase (ammonia) (EC 6.3.4.16). Genes: carB (SAMN05216552_100666, A0A1I7HNH8), carB (SAMN05216552_1015143, A0A1I7K9G9)
  hydrogencarbonate + L-glutamine + 2 ATP + H2O = carbamoyl phosphate + L-glutamate + 2 ADP + phosphate + 2 H(+) [RHEA:18633]
  hydrogencarbonate + NH4(+) + 2 ATP = carbamoyl phosphate + 2 ADP + phosphate + 2 H(+) [RHEA:18029]

Sub-pathway: L-arginine from L-ornithine and carbamoyl phosphate
Step 1 of 3: ornithine carbamoyltransferase (EC 2.1.3.3). Genes: SAMN05216552_10893 (A0A1I7M8E2)
  carbamoyl phosphate + L-ornithine = L-citrulline + phosphate + H(+) [RHEA:19513]
Step 2 of 3: argininosuccinate synthase (EC 6.3.4.5). Genes: argG (SAMN05216552_10892, A0A1I7M7W1)
  L-citrulline + L-aspartate + ATP = 2-(N(omega)-L-arginino)succinate + AMP + diphosphate + H(+) [RHEA:10932]
Step 3 of 3: argininosuccinate lyase (EC 4.3.2.1). Genes: argH (SAMN05216552_1013115, A0A1I7JWS4)
  2-(N(omega)-L-arginino)succinate = fumarate + L-arginine [RHEA:24020]

Pathway: L-arginine biosynthesis (amino-acid biosynthesis) in Pseudoduganella namucuonensis.
